# Glyoxylate and dicarboxylate metabolism - Actinoallomurus sp. NBC_01490
KEGG pathway actq00630
Organism: Actinoallomurus sp. NBC_01490 (Prokaryotes > Bacteria > Actinomycetota > Actinoallomurus)
Projected from a reference pathway through KEGG orthologs, so not all of it need apply to this organism.
Class: Metabolism > Carbohydrate metabolism

[Glyoxylate cycle (module M00012, complete in this genome)]
Step 1: Acetyl-CoA + Oxaloacetate <=> Citrate. Citrate + CoA <=> Acetyl-CoA + H2O + Oxaloacetate (R00351, EC 2.3.3.1). Catalysed by citrate synthase: OG417_37585, OG417_46100, OG417_53755.
Step 2: Citrate <=> cis-Aconitate. Citrate <=> cis-Aconitate + H2O (R01325, EC 4.2.1.3). Catalysed by aconitate hydratase A / 2-methylisocitrate dehydratase: OG417_38720.
Step 3: cis-Aconitate <=> Isocitrate. Isocitrate <=> cis-Aconitate + H2O (R01900, EC 4.2.1.3). Catalysed by aconitate hydratase A / 2-methylisocitrate dehydratase: OG417_38720.
Step 4: Isocitrate => Glyoxylate. Isocitrate <=> Succinate + Glyoxylate (R00479, EC 4.1.3.1). Catalysed by isocitrate/methylisocitrate lyase: aceA (OG417_23580).
Step 5: Acetyl-CoA + Glyoxylate <=> (S)-Malate. (S)-Malate + CoA <=> Acetyl-CoA + H2O + Glyoxylate (R00472, EC 2.3.3.9). Catalysed by malate synthase: aceB (OG417_18065).
Step 6: (S)-Malate <=> Oxaloacetate. (S)-Malate + NAD+ <=> Oxaloacetate + NADH + H+ (R00342, EC 1.1.1.37). Catalysed by malate dehydrogenase: OG417_06275.

[Propanoyl-CoA metabolism, propanoyl-CoA => succinyl-CoA (module M00741, partly present)]
Step 1: Propanoyl-CoA => (S)-Methylmalonyl-CoA. ATP + Propanoyl-CoA + HCO3- <=> ADP + Orthophosphate + (S)-Methylmalonyl-CoA (R01859, EC 6.4.1.3). Catalysed by acetyl-CoA/propionyl-CoA/long-chain acyl-CoA carboxylase, biotin carboxylase, biotin carboxyl carrier protein: OG417_06490, OG417_13060; acetyl-CoA/propionyl-CoA carboxylase carboxyl transferase subunit: OG417_40740, OG417_42985; propionyl-CoA/long-chain acyl-CoA carboxylase carboxyl transferase subunit: OG417_06615; acyl-CoA carboxylase epsilon subunit: OG417_06610.
Step 2: (S)-Methylmalonyl-CoA => (R)-Methylmalonyl-CoA. (R)-Methylmalonyl-CoA <=> (S)-Methylmalonyl-CoA (R02765, EC 5.1.99.1). Catalysed by methylmalonyl-CoA/ethylmalonyl-CoA epimerase: mce (OG417_09910), OG417_32020.
Step 3: (R)-Methylmalonyl-CoA <=> Succinyl-CoA (R00833, EC 5.4.99.2). Catalysed by methylmalonyl-CoA mutase, N-terminal domain: OG417_06345, OG417_13055.

[Further reactions]
* Acetyl-CoA => Acetoacetyl-CoA. 2 Acetyl-CoA <=> CoA + Acetoacetyl-CoA (R00238, EC 2.3.1.9). Catalysed by acetyl-CoA C-acetyltransferase: OG417_08600, OG417_09915, OG417_10535, OG417_43765, OG417_47405.
* (2S)-Ethylmalonyl-CoA <=> (2R)-Ethylmalonyl-CoA (R09979, EC 5.1.99.1). Catalysed by methylmalonyl-CoA/ethylmalonyl-CoA epimerase: mce, OG417_32020.
* 2-Phosphoglycolate => Glycolate. 2-Phosphoglycolate + H2O <=> Glycolate + Orthophosphate (R01334, EC 3.1.3.18). Catalysed by phosphoglycolate phosphatase: OG417_46195.
* Glycolate + Oxygen <=> Glyoxylate + Hydrogen peroxide (R00475, EC 1.1.3.15). Catalysed by glycolate dehydrogenase FAD-linked subunit: OG417_18060, OG417_18860; glycolate dehydrogenase FAD-binding subunit: OG417_18055; glycolate dehydrogenase iron-sulfur subunit: OG417_18050.
* Hydrogen peroxide => Oxygen. 2 Hydrogen peroxide <=> Oxygen + 2 H2O (R00009, EC 1.11.1.6). Catalysed by catalase: OG417_00505, OG417_10850.
* Glycine => L-Serine. 5,10-Methylenetetrahydrofolate + Glycine + H2O <=> Tetrahydrofolate + L-Serine (R00945, EC 2.1.2.1). Catalysed by glycine hydroxymethyltransferase: OG417_10470, OG417_27360.
* Hydroxypyruvate => D-Glycerate. D-Glycerate + NAD+ <=> Hydroxypyruvate + NADH + H+ (R01388, EC 1.1.1.26). Catalysed by glyoxylate reductase: OG417_16485.
* Glycine => Ammonia. Glycine + Tetrahydrofolate + NAD+ <=> 5,10-Methylenetetrahydrofolate + Ammonia + CO2 + NADH + H+ (R01221, EC 1.4.1.27). Catalysed by glycine cleavage system P protein (glycine dehydrogenase): gcvP (OG417_30210); dihydrolipoyl dehydrogenase: lpdA (OG417_19360), lpdA (OG417_28580); glycine cleavage system T protein (aminomethyltransferase): gcvT (OG417_10480); glycine cleavage system H protein: gcvH (OG417_10475).
* Glyoxylate => 2-Hydroxy-3-oxopropanoate. 2 Glyoxylate <=> 2-Hydroxy-3-oxopropanoate + CO2 (R00013, EC 4.1.1.47). Catalysed by tartronate-semialdehyde synthase: gcl (OG417_27660).
* Formate <=> CO2. Formate + NAD+ <=> H+ + CO2 + NADH (R00519, EC 1.17.1.9). Catalysed by formate dehydrogenase major subunit: OG417_27875, OG417_48445; formate dehydrogenase iron-sulfur subunit: OG417_27880, OG417_48440; formate dehydrogenase subunit gamma: OG417_53255.
* Formyl-CoA => Oxalyl-CoA + Formate. Formyl-CoA + Oxalate <=> Formate + Oxalyl-CoA (R07290, EC 2.8.3.16). Catalysed by formyl-CoA transferase: frc (OG417_27630), OG417_39310.
* 2-Oxoglutarate + Glyoxylate => 2-Hydroxy-3-oxoadipate. 2-Hydroxy-3-oxoadipate + CO2 <=> 2-Oxoglutarate + Glyoxylate (R00474, EC 2.2.1.5). Catalysed by multifunctional 2-oxoglutarate metabolism enzyme: OG417_14855.
* Glycolate => Glyoxylate. Glycolate + Acceptor <=> Glyoxylate + Reduced acceptor (R00476, EC 1.1.99.14). Catalysed by glycolate dehydrogenase FAD-linked subunit: OG417_18060, OG417_18860; glycolate dehydrogenase FAD-binding subunit: OG417_18055; glycolate dehydrogenase iron-sulfur subunit: OG417_18050.
* Glycolate <=> Glyoxylate. Glycolate + NAD+ <=> Glyoxylate + NADH + H+ (R00717, EC 1.1.1.26). Catalysed by glyoxylate reductase: OG417_16485.
* L-Glutamate => L-Glutamine. ATP + L-Glutamate + Ammonia <=> ADP + Orthophosphate + L-Glutamine (R00253, EC 6.3.1.2). Catalysed by glutamine synthetase: OG417_04660, OG417_19190, glnA (OG417_19295), OG417_40065.
* Hydroxypyruvate <=> 2-Hydroxy-3-oxopropanoate (R01394, EC 5.3.1.22). Catalysed by hydroxypyruvate isomerase: OG417_11915, OG417_27650.
* D-Glycerate <=> 2-Hydroxy-3-oxopropanoate. D-Glycerate + NAD+ <=> 2-Hydroxy-3-oxopropanoate + NADH + H+ (R01745, EC 1.1.1.60). Catalysed by 2-hydroxy-3-oxopropionate reductase: OG417_11920, OG417_27655.
* D-Glycerate <=> 2-Hydroxy-3-oxopropanoate. D-Glycerate + NADP+ <=> 2-Hydroxy-3-oxopropanoate + NADPH + H+ (R01747, EC 1.1.1.60). Catalysed by 2-hydroxy-3-oxopropionate reductase: OG417_11920, OG417_27655.
* D-Glycerate => 2-Phospho-D-glycerate. D-Glycerate + ATP <=> 2-Phospho-D-glycerate + ADP (R08572, EC 2.7.1.165). Catalysed by glycerate 2-kinase: OG417_12825, OG417_16495, OG417_23110.
* Acetate => Acetyl-CoA. ATP + Acetate + CoA <=> AMP + Diphosphate + Acetyl-CoA (R00235, EC 6.2.1.1). Catalysed by acetyl-CoA synthetase: acs (OG417_00735), OG417_13435, acsA (OG417_25375).
* (R,R)-Tartaric acid <=> Oxaloacetate. (R,R)-Tartaric acid <=> Oxaloacetate + H2O (R00339, EC 4.2.1.32). Catalysed by L(+)-tartrate dehydratase alpha subunit: OG417_30965; L(+)-tartrate dehydratase beta subunit: OG417_30960.
* 4-Hydroxy-2-oxoglutarate <=> Pyruvate + Glyoxylate (R00470, EC 4.1.3.42). Catalysed by 2-dehydro-3-deoxyphosphogluconate aldolase / (4S)-4-hydroxy-2-oxoglutarate aldolase: OG417_00980, OG417_10585, OG417_52840.
* N-Formylderivatives => Formate. 10-Formyltetrahydrofolate + H2O <=> Formate + Tetrahydrofolate (R00944, EC 3.5.1.10). Catalysed by formyltetrahydrofolate deformylase: purU (OG417_09425), purU (OG417_10405), purU (OG417_21115).
* meso-Tartaric acid <=> 2-Hydroxy-3-oxosuccinate. meso-Tartaric acid + NAD+ <=> 2-Hydroxy-3-oxosuccinate + NADH + H+ (R02545, EC 1.1.1.93). Catalysed by tartrate dehydrogenase/decarboxylase / D-malate dehydrogenase: OG417_00215.
* (R,R)-Tartaric acid <=> 2-Hydroxy-3-oxosuccinate. (R,R)-Tartaric acid + NAD+ <=> 2-Hydroxy-3-oxosuccinate + NADH + H+ (R06180, EC 1.1.1.93). Catalysed by tartrate dehydrogenase/decarboxylase / D-malate dehydrogenase: OG417_00215.

[Modules complete in this genome]
* Glyoxylate cycle (M00012)
* Glycine cleavage system (M00621)
